Bccip
Organism: Rattus norvegicus (translated from human by orthology)
Identifier: D3ZB65

Regulation collected from pathway and interaction resources:
Binding partners, no direction known: A0A8I6GJP5 [BioGRID, HPRD; PMID 27694622, 15713648]; A6I1T0 [HINT, HPRD, Lit-BM-17, SPIKE; PMID 26496610, 33961781, 37018411, 15231748, 16713569]; Brca2 [HPRD, Lit-BM-17, SPIKE; PMID 11313963]; Capzb [HPRD, SPIKE; PMID 16169070]; Eif6 [HINT, SPIKE; PMID 17353931, 33961781]; Itsn2 [HPRD, SPIKE; PMID 16169070]; Ptn [HPRD, SPIKE; PMID 16169070, 16713569]; Rpl23 [HINT, HPRD, HuRI, IntAct, SPIKE; PMID 33961781, 16189514, 25416956, 32296183]